Regulon: 471767 targets
Species: Arabidopsis lyrata
Database: PlantRegMap
Method: promoter scan with the factor's binding motif, no further support

Genes with the motif in their promoter (142):
481654, 475799, 896700, 488362, 494168, 333410, 470934, 912255, 470757, 924948, 476672, 488247, 359733, 915674, 318761, 915877, 933450, 472336, 941765, 908575, 487613, 949056, 482513, 896096, 941802,
931186, 912493, 489695, 932460, 905970, 488659, 359579, 482052, 898158, 940920, 325169, 345785, 349631, 351768, 332873, 347815, 895431, 931978, 929632, 474200, 486152, 347303, 315295, 492374, 312610,
482845, 927893, 913561, 471935, 483062, 354063, 900007, 484816, 916535, 924423, 944655, 898142, 949355, 890638, 952199, 475760, 929489, 933322, 937985, 914882, 321431, 894724, 897523, 905453, 933167,
347204, 931779, 911261, 922209, 323966, 923216, 912287, 343751, 480309, 486827, 914258, 496527, 952060, 340237, 331131, 947562, 915504, 931233, 932493, 359133, 473338, 495247, 908003, 476910, 479998,
324077, 951624, 343965, 891475, 476265, 332687, 940600, 496425, 932977, 323881, 942123, 891161, 342507, 475018, 355506, 483710, 921734, 942071, 486060, 481774, 491107, 926679, 324236, 481069, 336575,
338633, 483709, 330116, 479181, 480928, 336732, 480687, 481377, 947478, 496902, 897840, 478201, 937986, 900250, 890470, 914863, 918617
